L-lysine degradation via saccharopine pathway in Hansenula ciferrii

Class: Amino-acid degradation. Proteins placed by automatic annotation (unreviewed entries).

Other members. Genes: KGD2 (BN7_1010, K0KJ22)
